Organism: Brassica rapa
Source: PlantRegMap

Genes with the motif in their promoter (907):
LOC103249159, LOC103249164, LOC103827645, LOC103827660, LOC103827665, LOC103827741, LOC103827806, LOC103827835, LOC103827860, LOC103827889, LOC103827894, LOC103827928, LOC103827953, LOC103827963, LOC103828006, LOC103828034, LOC103828079, LOC103828105, LOC103828106, LOC103828109, LOC103828157, LOC103828214, LOC103828245, LOC103828263, LOC103828537,
LOC103828580, LOC103828582, LOC103828621, LOC103828669, LOC103828727, LOC103828730, LOC103828767, LOC103828805, LOC103828812, LOC103828894, LOC103828902, LOC103829050, LOC103829139, LOC103829144, LOC103829198, LOC103829360, LOC103829409, LOC103829505, LOC103829512, LOC103829515, LOC103829526, LOC103829527, LOC103829741, LOC103829758, LOC103829768,
LOC103829958, LOC103830010, LOC103830124, LOC103830136, LOC103830140, LOC103830159, LOC103830193, LOC103830218, LOC103830254, LOC103830270, LOC103830278, LOC103830317, LOC103830507, LOC103830574, LOC103830675, LOC103830749, LOC103830768, LOC103830814, LOC103830819, LOC103830987, LOC103831007, LOC103831027, LOC103831059, LOC103831068, LOC103831162,
LOC103831163, LOC103831229, LOC103831242, LOC103831244, LOC103831245, LOC103831309, LOC103831311, LOC103831330, LOC103831331, LOC103831337, LOC103831404, LOC103831447, LOC103831530, LOC103831592, LOC103831631, LOC103831711, LOC103831866, LOC103831925, LOC103831943, LOC103831975, LOC103832072, LOC103832073, LOC103832095, LOC103832097, LOC103832101,
LOC103832107, LOC103832160, LOC103832182, LOC103832279, LOC103832304, LOC103832327, LOC103832405, LOC103832410, LOC103832499, LOC103832500, LOC103832521, LOC103832547, LOC103832548, LOC103832549, LOC103832619, LOC103832631, LOC103832650, LOC103832732, LOC103832859, LOC103832884, LOC103832991, LOC103833038, LOC103833303, LOC103833329, LOC103833505,
LOC103833543, LOC103833547, LOC103833578, LOC103833642, LOC103833777, LOC103833785, LOC103833794, LOC103833795, LOC103833886, LOC103833940, LOC103834088, LOC103834093, LOC103834253, LOC103834341, LOC103834418, LOC103834428, LOC103834439, LOC103834465, LOC103834555, LOC103834577, LOC103834636, LOC103834711, LOC103834845, LOC103834903, LOC103834998,
LOC103834999, LOC103835121, LOC103835224, LOC103835300, LOC103835311, LOC103835318, LOC103835378, LOC103835407, LOC103835491, LOC103835722, LOC103835784, LOC103835827, LOC103835856, LOC103835857, LOC103835868, LOC103835875, LOC103835961, LOC103835962, LOC103835964, LOC103835986, LOC103836085, LOC103836089, LOC103836096, LOC103836097, LOC103836258,
LOC103836440, LOC103836442, LOC103836457, LOC103836467, LOC103836469, LOC103836542, LOC103836740, LOC103836797, LOC103836823, LOC103836824, LOC103837005, LOC103837008, LOC103837029, LOC103837046, LOC103837078, LOC103837118, LOC103837119, LOC103837172, LOC103837187, LOC103837204, LOC103837231, LOC103837315, LOC103837347, LOC103837395, LOC103837396,
LOC103837422, LOC103837466, LOC103837510, LOC103837519, LOC103837570, LOC103837600, LOC103837613, LOC103837653, LOC103837659, LOC103837664, LOC103837684, LOC103837798, LOC103837891, LOC103837929, LOC103837984, LOC103838138, LOC103838146, LOC103838149, LOC103838232, LOC103838254, LOC103838314, LOC103838346, LOC103838518, LOC103838541, LOC103838671,
LOC103838683, LOC103838722, LOC103838829, LOC103838872, LOC103838951, LOC103839004, LOC103839038, LOC103839119, LOC103839129, LOC103839231, LOC103839237, LOC103839279, LOC103839361, LOC103839362, LOC103839445, LOC103839484, LOC103839509, LOC103839680, LOC103839737, LOC103839760, LOC103839762, LOC103839776, LOC103839788, LOC103839851, LOC103839897,
LOC103839903, LOC103839909, LOC103839977, LOC103840142, LOC103840150, LOC103840153, LOC103840181, LOC103840275, LOC103840323, LOC103840360, LOC103840481, LOC103840546, LOC103840552, LOC103840609, LOC103840718, LOC103840927, LOC103841014, LOC103841145, LOC103841159, LOC103841161, LOC103841169, LOC103841241, LOC103841305, LOC103841413, LOC103841428,
LOC103841475, LOC103841517, LOC103841559, LOC103841641, LOC103841686, LOC103841690, LOC103841706, LOC103841861, LOC103841891, LOC103841916, LOC103841930, LOC103842011, LOC103842058, LOC103842122, LOC103842237, LOC103842257, LOC103842296, LOC103842356, LOC103842371, LOC103842383, LOC103842484, LOC103842503, LOC103842540, LOC103842584, LOC103842620,
LOC103842669, LOC103842731, LOC103842858, LOC103842923, LOC103842925, LOC103842932, LOC103842937, LOC103842957, LOC103843009, LOC103843019, LOC103843020, LOC103843144, LOC103843405, LOC103843410, LOC103843455, LOC103843491, LOC103843555, LOC103843572, LOC103843594, LOC103843611, LOC103843642, LOC103843763, LOC103843885, LOC103844030, LOC103844059,
LOC103844068, LOC103844108, LOC103844165, LOC103844188, LOC103844243, LOC103844278, LOC103844447, LOC103844467, LOC103844500, LOC103844653, LOC103844721, LOC103844724, LOC103844736, LOC103844796, LOC103844806, LOC103845024, LOC103845100, LOC103845169, LOC103845171, LOC103845336, LOC103845378, LOC103845434, LOC103845437, LOC103845438, LOC103845536,
LOC103845585, LOC103845677, LOC103845780, LOC103845935, LOC103845936, LOC103846109, LOC103846294, LOC103846307, LOC103846357, LOC103846358, LOC103846396, LOC103846425, LOC103846444, LOC103846455, LOC103846586, LOC103846591, LOC103846602, LOC103846697, LOC103846713, LOC103846714, LOC103846768, LOC103846780, LOC103846790, LOC103846813, LOC103846844,
LOC103846847, LOC103846856, LOC103846878, LOC103846914, LOC103846988, LOC103847016, LOC103847102, LOC103847191, LOC103847218, LOC103847229, LOC103847243, LOC103847283, LOC103847311, LOC103847338, LOC103847339, LOC103847360, LOC103847405, LOC103847430, LOC103847431, LOC103847432, LOC103847465, LOC103847470, LOC103847576, LOC103847655, LOC103847666,
LOC103847698, LOC103847723, LOC103847836, LOC103847840, LOC103847913, LOC103848015, LOC103848054, LOC103848074, LOC103848113, LOC103848166, LOC103848195, LOC103848219, LOC103848515, LOC103848557, LOC103848571, LOC103848589, LOC103848595, LOC103848641, LOC103848705, LOC103848725, LOC103848786, LOC103848819, LOC103848830, LOC103848874, LOC103848941,
LOC103849160, LOC103849203, LOC103849227, LOC103849231, LOC103849251, LOC103849252, LOC103849298, LOC103849427, LOC103849438, LOC103849482, LOC103849483, LOC103849564, LOC103849619, LOC103849793, LOC103849859, LOC103849863, LOC103849889, LOC103850073, LOC103850167, LOC103850178, LOC103850427, LOC103850565, LOC103850640, LOC103850651, LOC103850713,
LOC103850774, LOC103850864, LOC103850907, LOC103850994, LOC103851078, LOC103851129, LOC103851145, LOC103851164, LOC103851335, LOC103851364, LOC103851412, LOC103851637, LOC103851742, LOC103851793, LOC103851795, LOC103851881, LOC103851900, LOC103852043, LOC103852084, LOC103852120, LOC103852195, LOC103852211, LOC103852547, LOC103852622, LOC103852746,
LOC103852748, LOC103852849, LOC103852872, LOC103852904, LOC103852953, LOC103853058, LOC103853072, LOC103853087, LOC103853098, LOC103853143, LOC103853169, LOC103853211, LOC103853338, LOC103853516, LOC103853629, LOC103853633, LOC103853698, LOC103853794, LOC103853850, LOC103854076, LOC103854160, LOC103854162, LOC103854185, LOC103854187, LOC103854270,
LOC103854380, LOC103854398, LOC103854444, LOC103854445, LOC103854532, LOC103854533, LOC103854538, LOC103854562, LOC103854574, LOC103854644, LOC103854771, LOC103854806, LOC103854861, LOC103854944, LOC103855123, LOC103855124, LOC103855183, LOC103855232, LOC103855253, LOC103855282, LOC103855394, LOC103855430, LOC103855431, LOC103855477, LOC103855495,
LOC103855561, LOC103855623, LOC103855634, LOC103855646, LOC103855647, LOC103855742, LOC103855745, LOC103855753, LOC103855755, LOC103855813, LOC103855880, LOC103855882, LOC103855923, LOC103855942, LOC103855997, LOC103856028, LOC103856099, LOC103856211, LOC103856215, LOC103856224, LOC103856226, LOC103856270, LOC103856282, LOC103856333, LOC103856487,
LOC103856575, LOC103856576, LOC103856646, LOC103856740, LOC103856779, LOC103856795, LOC103856894, LOC103856895, LOC103856918, LOC103856922, LOC103856923, LOC103856956, LOC103857040, LOC103857060, LOC103857078, LOC103857129, LOC103857137, LOC103857185, LOC103857186, LOC103857187, LOC103857274, LOC103857276, LOC103857363, LOC103857518, LOC103857572,
LOC103857718, LOC103857740, LOC103857742, LOC103857756, LOC103857757, LOC103857802, LOC103857844, LOC103857901, LOC103857913, LOC103858170, LOC103858277, LOC103858392, LOC103858410, LOC103858434, LOC103858549, LOC103858556, LOC103858584, LOC103858598, LOC103858617, LOC103858681, LOC103858904, LOC103858905, LOC103858948, LOC103859057, LOC103859086,
LOC103859101, LOC103859148, LOC103859149, LOC103859264, LOC103859265, LOC103859313, LOC103859325, LOC103859363, LOC103859413, LOC103859434, LOC103859435, LOC103859461, LOC103859601, LOC103859641, LOC103859642, LOC103859650, LOC103859653, LOC103859880, LOC103859923, LOC103859970, LOC103859999, LOC103860013, LOC103860043, LOC103860184, LOC103860382,
LOC103860435, LOC103860491, LOC103860596, LOC103860664, LOC103860719, LOC103860736, LOC103860833, LOC103860854, LOC103860864, LOC103860868, LOC103860885, LOC103860918, LOC103860919, LOC103860923, LOC103860978, LOC103861022, LOC103861043, LOC103861082, LOC103861098, LOC103861127, LOC103861212, LOC103861269, LOC103861341, LOC103861355, LOC103861600,
LOC103861663, LOC103861764, LOC103861816, LOC103861842, LOC103861843, LOC103861846, LOC103861864, LOC103861918, LOC103861927, LOC103862043, LOC103862166, LOC103862240, LOC103862273, LOC103862344, LOC103862348, LOC103862484, LOC103862496, LOC103862672, LOC103862753, LOC103862766, LOC103862768, LOC103862907, LOC103862942, LOC103862966, LOC103862979,
LOC103862983, LOC103863020, LOC103863042, LOC103863119, LOC103863141, LOC103863270, LOC103863349, LOC103863375, LOC103863384, LOC103863393, LOC103863397, LOC103863472, LOC103863491, LOC103863570, LOC103863639, LOC103863732, LOC103863856, LOC103863870, LOC103863885, LOC103863914, LOC103863951, LOC103863965, LOC103863982, LOC103864030, LOC103864135,
LOC103864215, LOC103864261, LOC103864416, LOC103864419, LOC103864640, LOC103864698, LOC103864844, LOC103864937, LOC103864974, LOC103864977, LOC103865096, LOC103865118, LOC103865212, LOC103865317, LOC103865348, LOC103865356, LOC103865403, LOC103865464, LOC103865487, LOC103865512, LOC103865645, LOC103865677, LOC103865678, LOC103865701, LOC103865869,
LOC103865897, LOC103866047, LOC103866153, LOC103866235, LOC103866325, LOC103866345, LOC103866346, LOC103866347, LOC103866380, LOC103866462, LOC103866544, LOC103866619, LOC103866667, LOC103866772, LOC103866798, LOC103866868, LOC103866893, LOC103866903, LOC103866930, LOC103866931, LOC103867031, LOC103867056, LOC103867087, LOC103867094, LOC103867121,
LOC103867140, LOC103867158, LOC103867187, LOC103867240, LOC103867243, LOC103867318, LOC103867437, LOC103867446, LOC103867447, LOC103867480, LOC103867540, LOC103867571, LOC103867773, LOC103867779, LOC103867904, LOC103868152, LOC103868166, LOC103868363, LOC103868498, LOC103868499, LOC103868501, LOC103868729, LOC103868798, LOC103868806, LOC103868873,
LOC103868906, LOC103868945, LOC103868948, LOC103869006, LOC103869034, LOC103869054, LOC103869087, LOC103869372, LOC103869415, LOC103869578, LOC103869579, LOC103869595, LOC103869615, LOC103869630, LOC103869637, LOC103869656, LOC103869720, LOC103869826, LOC103869849, LOC103869863, LOC103869865, LOC103869872, LOC103869890, LOC103869893, LOC103869894,
LOC103869896, LOC103869908, LOC103869922, LOC103869940, LOC103869941, LOC103869964, LOC103870012, LOC103870036, LOC103870037, LOC103870039, LOC103870046, LOC103870083, LOC103870103, LOC103870125, LOC103870257, LOC103870298, LOC103870413, LOC103870506, LOC103870534, LOC103870547, LOC103870668, LOC103870817, LOC103870827, LOC103870908, LOC103870925,
LOC103870939, LOC103870946, LOC103871090, LOC103871143, LOC103871170, LOC103871211, LOC103871339, LOC103871535, LOC103871572, LOC103871610, LOC103871775, LOC103871887, LOC103871929, LOC103871935, LOC103871969, LOC103872001, LOC103872068, LOC103872086, LOC103872294, LOC103872320, LOC103872386, LOC103872389, LOC103872412, LOC103872448, LOC103872465,
LOC103872561, LOC103872615, LOC103872636, LOC103872711, LOC103872723, LOC103872747, LOC103872828, LOC103872856, LOC103872901, LOC103872924, LOC103873010, LOC103873036, LOC103873038, LOC103873189, LOC103873249, LOC103873264, LOC103873294, LOC103873295, LOC103873429, LOC103873522, LOC103873785, LOC103873813, LOC103873815, LOC103873921, LOC103873941,
LOC103873961, LOC103874116, LOC103874276, LOC103874331, LOC103874650, LOC103874709, LOC103874728, LOC103874771, LOC103874879, LOC103874907, LOC103874909, LOC103874914, LOC103874962, LOC103875135, LOC103875248, LOC103875312, LOC103875329, LOC103875352, MIR164A, TRNAD-GUC, TRNAL-AAG, TRNAL-CAA, TRNAL-UAG, TRNAM-CAU, TRNAR-ACG,
TRNAR-CCU, TRNAR-UCU, TRNAS-AGA, TRNAS-CGA, TRNAV-CAC, TRNAV-GAC, TRNAY-GUA

Regulon: LOC103844637 targets
